A KEGG organism pathway
Organism: Chlamydia pecorum PV3056/3 (Prokaryotes > Bacteria > Chlamydiota > Chlamydia)
Projected from a reference pathway through KEGG orthologs, so not all of it need apply to this organism.

[Reactions]
* L-Aspartate => 4-Phospho-L-aspartate. ATP + L-Aspartate <=> ADP + 4-Phospho-L-aspartate (R00480, EC 2.7.2.4). Catalysed by aspartate kinase: lysC (CPE1_0683).
* Pyruvate + L-Aspartate 4-semialdehyde => (2S,4S)-4-Hydroxy-2,3,4,5-tetrahydrodipicolinate. L-Aspartate 4-semialdehyde + Pyruvate <=> (2S,4S)-4-Hydroxy-2,3,4,5-tetrahydrodipicolinate + H2O (R10147, EC 4.3.3.7). Catalysed by 4-hydroxy-tetrahydrodipicolinate synthase: dapA (CPE1_0682).
* (2S,4S)-4-Hydroxy-2,3,4,5-tetrahydrodipicolinate => 2,3,4,5-Tetrahydrodipicolinate. 2,3,4,5-Tetrahydrodipicolinate + NAD+ + H2O <=> (2S,4S)-4-Hydroxy-2,3,4,5-tetrahydrodipicolinate + NADH + H+ (R04198, EC 1.17.1.8). Catalysed by 4-hydroxy-tetrahydrodipicolinate reductase: dapB (CPE1_0685).
* (2S,4S)-4-Hydroxy-2,3,4,5-tetrahydrodipicolinate => 2,3,4,5-Tetrahydrodipicolinate. 2,3,4,5-Tetrahydrodipicolinate + NADP+ + H2O <=> (2S,4S)-4-Hydroxy-2,3,4,5-tetrahydrodipicolinate + NADPH + H+ (R04199, EC 1.17.1.8). Catalysed by 4-hydroxy-tetrahydrodipicolinate reductase: dapB.

[Other genes on the map]
* asd (CPE1_0684): aspartate-semialdehyde dehydrogenase [K00133; EC 1.2.1.11]

Name of this pathway: Monobactam biosynthesis - Chlamydia pecorum PV3056/3
KEGG pathway cpeo00261
Class: Metabolism > Biosynthesis of other secondary metabolites
